S-adenosyl-L-methionine biosynthesis in Faecalibacter macacae

Class: Amino-acid biosynthesis. Proteins placed by automatic annotation (unreviewed entries).

Sub-pathway: S-adenosyl-L-methionine from L-methionine
Step 1 of 1: methionine adenosyltransferase (EC 2.5.1.6). Genes: metK (EAH69_07295, A0A3L9M9U3)
  L-methionine + ATP + H2O = S-adenosyl-L-methionine + phosphate + diphosphate [RHEA:21080]
